Protein lipoylation via endogenous pathway in Halomonas halmophila

Class: Protein modification. Proteins placed by automatic annotation (unreviewed entries).

Sub-pathway: protein N(6)-(lipoyl)lysine from octanoyl-[acyl-carrier-protein]
Step 1 of 2: lipoyl(octanoyl) transferase (EC 2.3.1.181). Genes: lipB (HHA01_08280, A0A4Y4F3Z5)
  octanoyl-[ACP] + L-lysyl-[protein] = N(6)-octanoyl-L-lysyl-[protein] + holo-[ACP] + H(+) [RHEA:17665]
Step 2 of 2: lipoyl synthase (EC 2.8.1.8). Genes: lipA_1 (HHA01_08290, A0A4Y4EVD7)
  [[Fe-S] cluster scaffold protein carrying a second [4Fe-4S](2+) cluster] + N(6)-octanoyl-L-lysyl-[protein] + 2 oxidized [2Fe-2S]-[ferredoxin] + 2 S-adenosyl-L-methionine + 4 H(+) = [[Fe-S] cluster scaffold protein] + N(6)-[(R)-dihydrolipoyl]-L-lysyl-[protein] + 4 Fe(3+) + 2 hydrogen sulfide + 2 5'-deoxyadenosine + 2 L-methionine + 2 reduced [2Fe-2S]-[ferredoxin] [RHEA:16585]
